D-Amino acid metabolism - Rubrobacter marinus
KEGG pathway rmar00470
Organism: Rubrobacter marinus (Prokaryotes > Bacteria > Actinomycetota > Rubrobacter)
The steps and any description are KEGG's general ones. This genome's genes are matched to them by orthology.
Class: Metabolism > Metabolism of other amino acids

[Reactions]
  L-Alanine <=> D-Alanine (R00401, EC 5.1.1.1). Catalysed by alanine racemase: alr (GBA65_14275).
  D-Alanine => D-Alanyl-D-alanine. ATP + 2 D-Alanine <=> ADP + Orthophosphate + D-Alanyl-D-alanine (R01150, EC 6.3.2.4). Catalysed by D-alanine-D-alanine ligase: GBA65_03775, GBA65_04720.
  D-Glutamine => D-Glutamate. D-Glutamine + H2O <=> D-Glutamate + Ammonia (R01579, EC 3.5.1.2). Catalysed by phosphoribosylformylglycinamidine synthase subunit PurQ / glutaminase: purQ (GBA65_09110).
  D-Glutamate => N-Acetyl-D-glutamate. D-Glutamate + Acetyl-CoA <=> N-Acetyl-D-glutamate + CoA (R13096, EC 2.3.1.-). Catalysed by D-glutamate N-acetyltransferase: GBA65_02605.
  N-Acetyl-D-glutamate <=> N-Acetyl-L-glutamate (R13097, EC 5.1.1.25). Catalysed by L-Ala-D/L-Glu epimerase / N-acetyl-D-glutamate racemase: GBA65_02600.
  L-Glutamate <=> D-Glutamate (R00260, EC 5.1.1.3). Catalysed by glutamate racemase: GBA65_09640.
  D-Proline => 5-Aminopentanoate. 5-Aminopentanoate <=> D-Proline (R02825, EC 1.21.4.1). Catalysed by D-proline reductase (dithiol) PrdB: GBA65_05300.
  meso-2,6-Diaminoheptanedioate => L-Lysine. meso-2,6-Diaminoheptanedioate <=> L-Lysine + CO2 (R00451, EC 4.1.1.20). Catalysed by diaminopimelate decarboxylase: GBA65_04130, lysA (GBA65_20720).
